# Nitrogen metabolism - Xenorhabdus nematophila ATCC 19061
KEGG pathway xne00910
Organism: Xenorhabdus nematophila ATCC 19061 (Prokaryotes > Bacteria > Enterobacteria > Xenorhabdus)
Projected from a reference pathway through KEGG orthologs, so not all of it need apply to this organism.
Class: Metabolism > Energy metabolism

The biological process of the nitrogen cycle is a complex interplay among different microorganisms catalyzing different reactions, where nitrogen is found in various oxidation states ranging from +5 in nitrate to -3 in ammonia. The core nitrogen cycle involves four reduction pathways and two oxidation pathways. Nitrogen fixation is the process of reducing atmospheric molecular nitrogen to ammonia, a biologically useful reduced form incorporated into amino acids and other vital compounds. The ability of fixing atmospheric nitrogen by the nitrogenase enzyme complex is present in restricted prokaryotes (diazotrophs). The other reduction pathways are assimilatory nitrate reduction and dissimilatory nitrate reduction both for conversion to ammonia, and denitrification. Denitrification is a respiration in which nitrate or nitrite is reduced as a terminal electron acceptor under low oxygen or anoxic conditions, producing gaseous nitrogen compounds (N2, NO and N2O) to the atmosphere. The two oxidation pathways are nitrification and anaerobic ammonium oxidation (anammox). Nitrification is the oxidation of ammonia (NH3) with oxygen into nitrite followed by the oxidation of nitrite into nitrate. The first step is performed by ammonia-oxidizing microorganisms (e.g., Nitrosomonas and Nitrosococcus) and the second step by nitrite-oxidizing microorganisms (e.g., Nitrobacter). Anammox is a biochemical process of oxidizing ammonium (NH4+) into dinitrogen gas (N2) using nitrite as an electron acceptor. It occurs in the anammoxosome, a membrane bound compartment inside the cytoplasm, of anammox bacteria (e.g., Planctomycetes).

Reactions
- Nitrite => Ammonia. Ammonia + 3 NAD+ + 2 H2O <=> Nitrite + 3 NADH + 3 H+ (R00787, EC 1.7.1.15). Catalysed by nitrite reductase (NADH) large subunit: nirB (XNC1_3907); nitrite reductase (NADH) small subunit: nirD (XNC1_3908).
- Ammonia => L-Glutamine. ATP + L-Glutamate + Ammonia <=> ADP + Orthophosphate + L-Glutamine (R00253, EC 6.3.1.2). Catalysed by glutamine synthetase: glnA (XNC1_4409).
- L-Glutamate <=> Ammonia. L-Glutamate + NADP+ + H2O <=> 2-Oxoglutarate + Ammonia + NADPH + H+ (R00248, EC 1.4.1.13, 1.4.1.4). Catalysed by glutamate dehydrogenase (NADP+): gdhA (XNC1_4451); glutamate synthase (NADPH) large chain: gltB (XNC1_4168); glutamate synthase (NADPH) small chain: gltD (XNC1_4169).
- L-Glutamine => L-Glutamate. 2 L-Glutamate + NADP+ <=> L-Glutamine + 2-Oxoglutarate + NADPH + H+ (R00114, EC 1.4.1.13). Catalysed by glutamate synthase (NADPH) large chain: gltB; glutamate synthase (NADPH) small chain: gltD.
- CO2 => HCO3-. HCO3- + H+ <=> CO2 + H2O (R10092, EC 4.2.1.1). Catalysed by carbonic anhydrase: yadF (XNC1_0910); carbonic anhydrase: XNC1_2800.
- HCO3- + Cyanate => Carbamate. Cyanate + H+ + HCO3- <=> CO2 + Carbamate (R03546, EC 4.2.1.104). Catalysed by cyanate lyase: cynS (XNC1_4202).
- Nitrile => Ammonia. Nitrile + 2 H2O <=> Carboxylate + Ammonia (R00540, EC 3.5.5.1). Catalysed by nitrilase: XNC1_2121.
